Organism: Oryza sativa ssp. indica
Source: MapMan bin assignment (PLAZA 5.0)

Genes assigned to this bin (9):
OsR498G0917471700.01, OsR498G0816220500.01, OsR498G0917471500.01, OsR498G1222156200.01, OsR498G0917523000.01, OsR498G0917469700.01, OsR498G0917469500.01, OsR498G0916926100.01, OsR498G1220790100.01

MapMan bin: Protein homeostasis > ubiquitin-proteasome system > ubiquitin-fold protein conjugation > ubiquitin conjugation (ubiquitylation) > ubiquitin-ligase E3 activities > RBR-type E3 ligase activities > plant-specific E3 ubiquitin ligase (RSL/RFA)
Identifier: 19.2.2.1.4.4.4
Parent bin: Protein homeostasis > ubiquitin-proteasome system > ubiquitin-fold protein conjugation > ubiquitin conjugation (ubiquitylation) > ubiquitin-ligase E3 activities > RBR-type E3 ligase activities
